Pathway: Glyoxylate and dicarboxylate metabolism - Sphingobacterium bambusae
KEGG pathway sbam00630
Organism: Sphingobacterium bambusae (Prokaryotes > Bacteria > Bacteroidota > Sphingobacterium)
Projected from a reference pathway through KEGG orthologs, so not all of it need apply to this organism.
Only part of this genome's gene assignments is listed here.
Class: Metabolism > Carbohydrate metabolism

Reactions
Glycine => L-Serine. 5,10-Methylenetetrahydrofolate + Glycine + H2O <=> Tetrahydrofolate + L-Serine (R00945, EC 2.1.2.1). Catalysed by glycine hydroxymethyltransferase: glyA (SCB77_07655).
Glycine => Ammonia. Glycine + Tetrahydrofolate + NAD+ <=> 5,10-Methylenetetrahydrofolate + Ammonia + CO2 + NADH + H+ (R01221, EC 1.4.1.27). Catalysed by glycine cleavage system P protein (glycine dehydrogenase): gcvP (SCB77_11395); dihydrolipoyl dehydrogenase: lpdA (SCB77_07835), lpdA (SCB77_07850); glycine cleavage system T protein (aminomethyltransferase): gcvT (SCB77_11490); glycine cleavage system H protein: gcvH (SCB77_11760).
Acetyl-CoA + Oxaloacetate <=> Citrate. Citrate + CoA <=> Acetyl-CoA + H2O + Oxaloacetate (R00351, EC 2.3.3.5). Catalysed by 2-methylcitrate synthase: prpC (SCB77_19070).
(S)-Malate <=> Oxaloacetate. (S)-Malate + NAD+ <=> Oxaloacetate + NADH + H+ (R00342, EC 1.1.1.37). Catalysed by malate dehydrogenase: mdh (SCB77_17325).
L-Glutamate => L-Glutamine. ATP + L-Glutamate + Ammonia <=> ADP + Orthophosphate + L-Glutamine (R00253, EC 6.3.1.2). Catalysed by glutamine synthetase: SCB77_19010.
Hydroxypyruvate <=> 2-Hydroxy-3-oxopropanoate (R01394, EC 5.3.1.22). Catalysed by hydroxypyruvate isomerase: SCB77_02490.
Acetate => Acetyl-CoA. ATP + Acetate + CoA <=> AMP + Diphosphate + Acetyl-CoA (R00235, EC 6.2.1.1). Catalysed by acetyl-CoA synthetase: acs (SCB77_15435).
N-Formylderivatives => Formate. 10-Formyltetrahydrofolate + H2O <=> Formate + Tetrahydrofolate (R00944, EC 3.5.1.10). Catalysed by formyltetrahydrofolate deformylase: purU (SCB77_07220).

Modules complete in this genome
Glycine cleavage system (M00621)
